# Various types of N-glycan biosynthesis - Leopardus geoffroyi (Geoffroy's cat)
KEGG pathway lgf00513
Organism: Leopardus geoffroyi (Geoffroy's cat) (Eukaryotes > Animals > Mammals > Carnivora)
Derived from the reference map by orthology, which does not show that the pathway is active here.
Class: Metabolism > Glycan biosynthesis and metabolism

## Reactions
  (Glc)3 (GlcNAc)2 (Man)9 (PP-Dol)1 + Protein asparagine => Dolichyl diphosphate + (Glc)3 (GlcNAc)2 (Man)9 (Asn)1. Protein asparagine + G00008 <=> Dolichyl diphosphate + G00009 (R05976, EC 2.4.99.18). Catalysed by dolichyl-diphosphooligosaccharide---protein glycosyltransferase subunit 4: OST4 (123581371); dolichyl-diphosphooligosaccharide---protein glycosyltransferase: STT3B (123575744), STT3A (123600892); dolichyl-diphosphooligosaccharide---protein glycosyltransferase subunit 1 (ribophorin I): RPN1 (123606076); dolichyl-diphosphooligosaccharide---protein glycosyltransferase subunit 2 (ribophorin II): RPN2 (123580247); dolichyl-diphosphooligosaccharide---protein glycosyltransferase subunit DAD1/OST2: DAD1 (123583358); dolichyl-diphosphooligosaccharide---protein glycosyltransferase subunit DDOST/WBP1: DDOST (123597323); dolichyl-diphosphooligosaccharide---protein glycosyltransferase subunit MAGT1/TUSC3: TUSC3 (123586189), MAGT1 (123594071); oligosaccharyltransferase complex subunit OSTC: OSTC (123594178); dolichyl-diphosphooligosaccharide--protein glycosyltransferase subunit KCP2: KRTCAP2 (123585828).
  (GlcNAc)2 (Man)8 (Asn)1 => (GlcNAc)2 (Man)5 (Asn)1. G10694 + 3 H2O <=> G00012 + 3 D-Mannose (R12479, EC 3.2.1.113). Catalysed by mannosyl-oligosaccharide alpha-1,2-mannosidase: MAN1C1 (123597383), MAN1A2 (123598545), MAN1A1 (123608943).
  (GlcNAc)2 (Man)5 (Asn)1 => (GlcNAc)3 (Man)5 (Asn)1. UDP-N-acetyl-D-glucosamine + G00012 <=> UDP + G00013 (R05983, EC 2.4.1.101). Catalysed by alpha-1,3-mannosyl-glycoprotein beta-1,2-N-acetylglucosaminyltransferase: MGAT1 (123601118).
  (GlcNAc)3 (Man)5 (Asn)1 => (GlcNAc)3 (Man)3 (Asn)1. G00013 + 2 H2O <=> G00014 + 2 alpha-D-Mannose (R05984, EC 3.2.1.114). Catalysed by alpha-mannosidase II: MAN2A2 (123584449), MAN2A1 (123609485).
  (GlcNAc)3 (Man)3 (Asn)1 => (GlcNAc)4 (Man)3 (Asn)1. UDP-N-acetyl-D-glucosamine + G00014 <=> UDP + G00015 (R05985, EC 2.4.1.143). Catalysed by alpha-1,6-mannosyl-glycoprotein beta-1,2-N-acetylglucosaminyltransferase: MGAT2 (123583792).
  (GlcNAc)4 (Man)3 (Asn)1 => Core fucose. GDP-L-fucose + G00015 <=> GDP + Core fucose (R05988, EC 2.4.1.68). Catalysed by glycoprotein 6-alpha-L-fucosyltransferase: FUT8 (123583998).
  Core fucose => (Gal)2 (GlcNAc)4 (LFuc)1 (Man)3 (Asn)1. 2 UDP-D-galactose + Core fucose <=> 2 UDP + G00017 (R05989, EC 2.4.1.38). Catalysed by beta-1,4-galactosyltransferase 1: B4GALT1 (123593158); beta-1,4-galactosyltransferase 2: B4GALT2 (123597756); beta-1,4-galactosyltransferase 3: B4GALT3 (123586273).
  (GlcNAc)3 (Man)3 (Asn)1 => (GlcNAc)3 (LFuc)1 (Man)3 (Asn)1. GDP-L-fucose + G00014 <=> GDP + G10770 (R09319, EC 2.4.1.68). Catalysed by glycoprotein 6-alpha-L-fucosyltransferase: FUT8.
  (Gal)1 (GlcNAc)3 (LFuc)1 (Man)3 (Asn)1 => (Gal)1 (GlcNAc)2 (LFuc)1 (Man)3 (Asn)1. G13057 + H2O <=> N-Acetyl-D-glucosamine + G13058 (R09323, EC 3.2.1.52). Catalysed by hexosaminidase: HEXD (123604177).
  UDP-N-acetyl-D-glucosamine + N-Acetyl-D-glucosaminyldiphosphodolichol <=> UDP + N,N'-Chitobiosyldiphosphodolichol (R05970, EC 2.4.1.141). Catalysed by beta-1,4-N-acetylglucosaminyltransferase: ALG13 (123595194); beta-1,4-N-acetylglucosaminyltransferase: ALG14 (123598276).
  GDP-D-mannose + N,N'-Chitobiosyldiphosphodolichol <=> GDP + G00003 (R05972, EC 2.4.1.142). Catalysed by beta-1,4-mannosyltransferase: ALG1 (123588863).
  GDP-D-mannose + G00003 <=> GDP + G00004 (R05973, EC 2.4.1.132). Catalysed by alpha-1,3/alpha-1,6-mannosyltransferase: ALG2 (123593300).
  UDP-N-acetyl-D-glucosamine + G00015 <=> UDP + G00020 (R05987, EC 2.4.1.145). Catalysed by alpha-1,3-mannosylglycoprotein beta-1,4-N-acetylglucosaminyltransferase A/B: MGAT4A (123580677), MGAT4D (123592082), MGAT4B (123601422).
  G00005 + GDP-D-mannose <=> G10526 + GDP (R06127, EC 2.4.1.131). Catalysed by alpha-1,2-mannosyltransferase: ALG11 (123596859).
  G10526 + GDP-D-mannose <=> G00006 + GDP (R06128, EC 2.4.1.131). Catalysed by alpha-1,2-mannosyltransferase: ALG11.
  GDP-D-mannose + G00004 <=> GDP + G00005 (R06238, EC 2.4.1.257). Catalysed by alpha-1,3/alpha-1,6-mannosyltransferase: ALG2.
  Dolichyl phosphate D-mannose + G00006 <=> Dolichyl phosphate + G10595 (R06258, EC 2.4.1.258). Catalysed by alpha-1,3-mannosyltransferase: ALG3 (123611171).
  Dolichyl phosphate D-mannose + G10596 <=> Dolichyl phosphate + G10597 (R06260, EC 2.4.1.260). Catalysed by alpha-1,6-mannosyltransferase: ALG12 (123590589).
  Dolichyl phosphate D-mannose + G10597 <=> Dolichyl phosphate + G00007 (R06261, EC 2.4.1.261). Catalysed by alpha-1,2-mannosyltransferase: ALG9 (123600643).

## Interactions and regulation (reference wiring, genes placed by orthology)
  MAN1C1/MAN1A2/MAN1A1 is linked to MGAT1 (relation type not given).
  MGAT1 is linked to MAN2A2/MAN2A1 (relation type not given).
  MAN2A2/MAN2A1 is linked to MGAT2 (relation type not given).

## Other genes on the map
  ST3GAL3 (123597749): N-acetyllactosaminide alpha-2,3-sialyltransferase (sialyltransferase 6) [K00781; EC 2.4.3.6]
  B4GALNT3 (123590023): beta-1,4-N-acetylgalactosaminyltransferase 3 [K09656; EC 2.4.1.244]
  B4GALNT4 (123602155): beta-1,4-N-acetylgalactosaminyltransferase 4 [K09657; EC 2.4.1.244]
  CHST8 (123579040): carbohydrate 4-sulfotransferase 8 [K09672; EC 2.8.2.-]
  CHST9 (123588487): carbohydrate 4-sulfotransferase 9 [K09673; EC 2.8.2.-]
  HEXA (123582749): hexosaminidase [K12373; EC 3.2.1.52]
  HEXB (123606834): hexosaminidase [K12373; EC 3.2.1.52]
  MGAT4C (123592144): alpha-1,3-mannosylglycoprotein beta-1,4-N-acetylglucosaminyltransferase C [K13748; EC 2.4.1.201, 2.4.1.145]

## Modules complete in this genome
  N-glycosylation by oligosaccharyltransferase (M00072)
